Organism: Aegilops tauschii
Source: MapMan bin assignment (PLAZA 5.0)

Genes assigned to this bin (6):
AET2Gv20184700, AET2Gv20184800, AET2Gv20192600, AET4Gv20470700, AET7Gv21151800, AET7Gv21152400

MapMan bin: Carbohydrate metabolism > oligosaccharide metabolism > galactinol synthase
Identifier: 3.4.1
Parent bin: Carbohydrate metabolism > oligosaccharide metabolism
